Pathway: Nonribosomal peptide structures - Lactobacillus acetotolerans
KEGG pathway lae01054
Organism: Lactobacillus acetotolerans (Prokaryotes > Bacteria > Bacilli > Lactobacillus)
The steps and any description are KEGG's general ones. This genome's genes are matched to them by orthology.
Class: Metabolism > Metabolism of terpenoids and polyketides

Genes
- LBAT_1444: aspartate racemase [K01779; EC 5.1.1.13]
